Organism: Heterocephalus glaber
Source: Rat Genome Database Pathway Ontology annotations
Evidence codes: ISO sequence orthology

Genes annotated directly: ISO from SMPDB (18):
Alox12 Alox12b Alox5 Cyp2e1 Cyp2u1 Ephx2 Ggt1 Gpx1 Jmjd7 Lta4h Ltc4s Prxl2b Ptgds Ptges Ptgis Ptgs1 Ptgs2 Tbxas1

Pathway: etodolac pharmacodynamics pathway
The pathway of etodolac-target interaction and of the biochemical or physiological responses to drug. The drug is a cyclooxygenase (COX) inhibitor with a preference for COX-2 enzyme. Genetic variations can cause differences in the response of the organism to the drug.
Identifier: PW:0002042
Parent terms: is a etodolac drug pathway
